A KEGG organism pathway
Organism: Dyadobacter chenhuakuii (Prokaryotes > Bacteria > Bacteroidota > Dyadobacter)
The steps and any description are KEGG's general ones. This genome's genes are matched to them by orthology.

Genes:
  NFI80_08210: glycoside hydrolase [K01186; EC 3.2.1.18]
  NFI80_16760: DUF4981 domain-containing protein [K01190; EC 3.2.1.23]
  NFI80_15510: carbohydate-binding domain-containing protein [K12373; EC 3.2.1.52]
  NFI80_04405: alpha-L-fucosidase [K01206; EC 3.2.1.51]
  NFI80_24455: alpha-L-fucosidase [K01206; EC 3.2.1.51]
  NFI80_01895: glycoside hydrolase family 95 protein [K15923; EC 3.2.1.51]
  NFI80_02290: glycoside hydrolase family 95 protein [K15923; EC 3.2.1.51]
  NFI80_04365: glycoside hydrolase family 95 protein [K15923; EC 3.2.1.51]
  NFI80_06850: glycoside hydrolase family 95 protein [K15923; EC 3.2.1.51]
  NFI80_24465: N(4)-(beta-N-acetylglucosaminyl)-L-asparaginase [K01444; EC 3.5.1.26]

The pathway described above: Other glycan degradation - Dyadobacter chenhuakuii
KEGG pathway dyc00511
Class: Metabolism > Glycan biosynthesis and metabolism
